Target: 4930523C07Rik
Organism: Mus musculus (translated from human by orthology)
Identifier: E9Q2T4

Regulation collected from pathway and interaction resources:
1. Foxp3 (Forkhead box protein P3) regulates transcription of 4930523C07Rik [HTRIdb; PMID 20554955]